Pathway: Carotenoid biosynthesis - Altererythrobacter sp. B11
KEGG pathway alb00906
Organism: Altererythrobacter sp. B11 (Prokaryotes > Bacteria > Alphaproteobacteria > Altererythrobacter)
Genes are placed on KEGG's reference pathway by orthology. The organism may not use every step.
Class: Metabolism > Metabolism of terpenoids and polyketides

Lycopene biosynthesis, geranylgeranyl-PP => lycopene (module M00097, complete in this genome)
1. Geranylgeranyl diphosphate => Prephytoene diphosphate. 2 Geranylgeranyl diphosphate <=> Diphosphate + Prephytoene diphosphate (R02065, EC 2.5.1.32). Catalysed by 15-cis-phytoene synthase: AEB_P3493.
2. Prephytoene diphosphate => 15-cis-Phytoene. Prephytoene diphosphate <=> Diphosphate + 15-cis-Phytoene (R04218, EC 2.5.1.32). Catalysed by 15-cis-phytoene synthase: AEB_P3493.
3. 15-cis-Phytoene => 15,9'-dicis-Phytofluene. Reaction R09653. No gene is listed for this step.
4. 15,9'-dicis-Phytofluene => 9,15,9'-tricis-zeta-Carotene. Reaction R09654. No gene is listed for this step.
5. 9,15,9'-tricis-zeta-Carotene => 9,9'-dicis-zeta-Carotene. Reaction R09655. No gene is listed for this step.
6. 9,9'-dicis-zeta-Carotene => 7,9,9'-tricis-Neurosporene. Reaction R09656. No gene is listed for this step.
7. 7,9,9'-tricis-Neurosporene => 7,9,7',9'-tetracis-Lycopene. Reaction R09658. No gene is listed for this step.
8. 7,9,7',9'-tetracis-Lycopene => Lycopene. Reaction R07512. No gene is listed for this step.
9. From the product of step 2: 15-cis-Phytoene => all-trans-Phytofluene. 15-cis-Phytoene + Acceptor <=> all-trans-Phytofluene + Reduced acceptor (R09692, EC 1.3.99.28, 1.3.99.29, 1.3.99.31). Catalysed by phytoene desaturase: AEB_P3491.
10. all-trans-Phytofluene => all-trans-zeta-Carotene. all-trans-Phytofluene + Acceptor <=> all-trans-zeta-Carotene + Reduced acceptor (R04787, EC 1.3.99.28, 1.3.99.29, 1.3.99.31). Catalysed by phytoene desaturase: AEB_P3491.
11. all-trans-zeta-Carotene => all-trans-Neurosporene. all-trans-zeta-Carotene + Reduced acceptor + Oxygen <=> all-trans-Neurosporene + 2 H2O + Acceptor (R04798, EC 1.3.99.26, 1.3.99.28, 1.3.99.31). Catalysed by phytoene desaturase: AEB_P3491.
12. all-trans-Neurosporene => Lycopene. all-trans-Neurosporene + Reduced acceptor + Oxygen <=> Lycopene + Acceptor + 2 H2O (R04800, EC 1.3.99.26, 1.3.99.31). Catalysed by phytoene desaturase: AEB_P3491.

Zeaxanthin biosynthesis, lycopene => beta-carotene => zeaxanthin (module M01045, complete in this genome)
1. Lycopene <=> gamma-Carotene (R05341, EC 5.5.1.19). Catalysed by lycopene beta-cyclase: AEB_P3490.
2. gamma-Carotene <=> beta-Carotene (R03824, EC 5.5.1.19). Catalysed by lycopene beta-cyclase: AEB_P3490.
3. beta-Carotene => beta-Cryptoxanthin. beta-Carotene + 2 Reduced ferredoxin + H+ + Oxygen <=> beta-Cryptoxanthin + 2 Oxidized ferredoxin + H2O (R07558, EC 1.14.15.24). Catalysed by beta-carotene 3-hydroxylase: AEB_P3199.
4. beta-Cryptoxanthin => Zeaxanthin. beta-Cryptoxanthin + 2 Reduced ferredoxin + H+ + Oxygen <=> Zeaxanthin + 2 Oxidized ferredoxin + H2O (R07559, EC 1.14.15.24). Catalysed by beta-carotene 3-hydroxylase: AEB_P3199.

Lutein biosynthesis, plants, lycopene => lutein (module M01040, partly present)
1. Lycopene => delta-Carotene. Reaction R06963. No gene is listed for this step.
2. delta-Carotene <=> alpha-Carotene (R06962, EC 5.5.1.19). Catalysed by lycopene beta-cyclase: AEB_P3490.
3. alpha-Carotene => Zeinoxanthin. alpha-Carotene + 2 Reduced ferredoxin + H+ + Oxygen <=> Zeinoxanthin + 2 Oxidized ferredoxin + H2O (R07530, EC 1.14.15.24). Catalysed by beta-carotene 3-hydroxylase: AEB_P3199.
4. Zeinoxanthin => Lutein. Reaction R07531. No gene is listed for this step.

Further reactions
Canthaxanthin => Phoenicoxanthin. Canthaxanthin + 2 Reduced ferredoxin + H+ + Oxygen <=> Phoenicoxanthin + 2 Oxidized ferredoxin + H2O (R07568, EC 1.14.15.24). Catalysed by beta-carotene 3-hydroxylase: AEB_P3199.
Phoenicoxanthin => Astaxanthin. Phoenicoxanthin + 2 Reduced ferredoxin + H+ + Oxygen <=> Astaxanthin + 2 Oxidized ferredoxin + H2O (R07572, EC 1.14.15.24). Catalysed by beta-carotene 3-hydroxylase: AEB_P3199.
Prephytoene diphosphate => 15-cis-Phytoene. Prephytoene diphosphate <=> all-trans-Phytoene + Diphosphate (R07270, EC 2.5.1.32). Catalysed by 15-cis-phytoene synthase: AEB_P3493.
all-trans-Neurosporene <=> beta-Zeacarotene (R04801, EC 5.5.1.19). Catalysed by lycopene beta-cyclase: AEB_P3490.
beta-Zeacarotene <=> 7,8-Dihydro-beta-carotene (R07856, EC 5.5.1.19). Catalysed by lycopene beta-cyclase: AEB_P3490.
alpha-Cryptoxanthin => Lutein. alpha-Cryptoxanthin + 2 Reduced ferredoxin + H+ + Oxygen <=> Lutein + 2 Oxidized ferredoxin + H2O (R07851, EC 1.14.15.24). Catalysed by beta-carotene 3-hydroxylase: AEB_P3199.
Echinenone => 3'-Hydroxyechinenone. Echinenone + 2 Reduced ferredoxin + H+ + Oxygen <=> 3'-Hydroxyechinenone + 2 Oxidized ferredoxin + H2O (R07561, EC 1.14.15.24). Catalysed by beta-carotene 3-hydroxylase: AEB_P3199.
3'-Hydroxyechinenone => Adonixanthin. 3'-Hydroxyechinenone + 2 Reduced ferredoxin + H+ + Oxygen <=> Adonixanthin + 2 Oxidized ferredoxin + H2O (R07569, EC 1.14.15.24). Catalysed by beta-carotene 3-hydroxylase: AEB_P3199.
Echinenone => 3-Hydroxyechinenone. Echinenone + 2 Reduced ferredoxin + H+ + Oxygen <=> 3-Hydroxyechinenone + 2 Oxidized ferredoxin + H2O (R07562, EC 1.14.15.24). Catalysed by beta-carotene 3-hydroxylase: AEB_P3199.
3-Hydroxyechinenone => Adonixanthin. 3-Hydroxyechinenone + 2 Reduced ferredoxin + H+ + Oxygen <=> Adonixanthin + 2 Oxidized ferredoxin + H2O (R07570, EC 1.14.15.24). Catalysed by beta-carotene 3-hydroxylase: AEB_P3199.

Modules complete in this genome
Lycopene biosynthesis, geranylgeranyl-PP => lycopene (M00097)
Zeaxanthin biosynthesis, lycopene => beta-carotene => zeaxanthin (M01045)
